# Olfactory transduction - Bubalus bubalis (water buffalo)
KEGG pathway bbub04740
Organism: Bubalus bubalis (water buffalo) (Eukaryotes > Animals > Mammals > Artiodactyla)
Genes are placed on KEGG's reference pathway by orthology. The organism may not use every step.
Class: Organismal Systems > Sensory system

Interactions and regulation (reference wiring, genes placed by orthology)
- 102395216 [OLFR]/123464532 [OLFR] activates GNAL group (GNAL, GNB1, GNG7, GNG13).
- GNAL group activates ADCY3.
- ADCY3 activates 3',5'-Cyclic AMP.
- 3',5'-Cyclic AMP activates CNGA2/CNGA4/CNGB1.
- Calcium cation activates ANO2.
- Calcium cation activates NCALD by binding.
- NCALD activates GUCY2D/112579622 [GUCY2D_E].
- GUCY2D/112579622 [GUCY2D_E] activates 3',5'-Cyclic GMP.
- 3',5'-Cyclic GMP activates PRKG1/PRKG2 and CNGA3.
- GRK2/GRK3 inhibits 102395216 [OLFR]/123464532 [OLFR] by phosphorylation.
- 3',5'-Cyclic AMP activates PRKACA/PRKACB.
- PRKACA/PRKACB inhibits 102395216 [OLFR]/123464532 [OLFR] by phosphorylation.
- ARRB2/ARRB1 inhibits 102395216 [OLFR]/123464532 [OLFR] by phosphorylation.
- RGS2 inhibits ADCY3.
- 3',5'-Cyclic GMP activates PDE2A.
- Calcium cation activates CALML4 group (CALML4, CALM1, CALM3, CALML6, CALM2, 102393421 [CALM], 102403292 [CALM], 102405655 [CALM], 102416387 [CALM], 123466194 [CALM]) by binding.
- CALML4 group inhibits CNGA2/CNGA4/CNGB1.
- CALML4 group activates CAMK2G group (CAMK2G, CAMK2B, CAMK2A, CAMK2D) and PDE1C/PDE1B/PDE1A.
- CAMK2G group inhibits ADCY3 by phosphorylation.

Genes
- GRK2 (102408612): beta-adrenergic receptor kinase 1 isoform X1 [K00910; EC 2.7.11.15]
- GRK3 (102414435): beta-adrenergic receptor kinase 2 isoform X3 [K00910; EC 2.7.11.15]
- CALML4 (102391725): calmodulin-like protein 4 isoform X1 [K02183]
- 102393421: calmodulin-1-like [K02183]
- CALM1 (102396094): calmodulin-1 isoform X2 [K02183]
- 102403292: calmodulin-1-like [K02183]
- 102405655: calmodulin [K02183]
- CALM3 (102406525): calmodulin-3 [K02183]
- CALML6 (102408582): LOW QUALITY PROTEIN: calmodulin-like protein 6 [K02183]
- CALM2 (102410813): calmodulin-2 [K02183]
- 102416387: calmodulin [K02183]
- 123466194: calmodulin-1-like [K02183]
- 102395216: olfactory receptor 52W1 [K04257]
- 123464532: olfactory receptor 1J1-like [K04257]
- PRKACA (102392366): cAMP-dependent protein kinase catalytic subunit alpha isoform X1 [K04345; EC 2.7.11.11]
- PRKACB (102413383): cAMP-dependent protein kinase catalytic subunit beta isoform X4 [K04345; EC 2.7.11.11]
- ARRB2 (102398812): beta-arrestin-2 isoform X3 [K04439]
- ARRB1 (102408724): beta-arrestin-1 isoform X4 [K04439]
- CAMK2G (102389415): calcium/calmodulin-dependent protein kinase type II subunit gamma isoform X19 [K04515; EC 2.7.11.17]
- CAMK2B (102396037): calcium/calmodulin-dependent protein kinase type II subunit beta isoform X1 [K04515; EC 2.7.11.17]
- CAMK2A (102397549): calcium/calmodulin-dependent protein kinase type II subunit alpha isoform X1 [K04515; EC 2.7.11.17]
- CAMK2D (102416446): calcium/calmodulin-dependent protein kinase type II subunit delta isoform X7 [K04515; EC 2.7.11.17]
- GNB1 (102406849): guanine nucleotide-binding protein G(I)/G(S)/G(T) subunit beta-1 [K04536]
- GNG7 (102410454): guanine nucleotide-binding protein G(I)/G(S)/G(O) subunit gamma-7 [K04543]
- GNG13 (102408374): guanine nucleotide-binding protein G(I)/G(S)/G(O) subunit gamma-13 isoform X1 [K04547]
- GNAL (102394701): guanine nucleotide-binding protein G(olf) subunit alpha isoform X1 [K04633]
- CNGA2 (102397418): cyclic nucleotide gated channel alpha 2 [K04949]
- CNGA3 (102409072): cyclic nucleotide gated channel alpha 3 [K04950]
- CNGA4 (102397439): cyclic nucleotide gated channel alpha 4 [K04951]
- CNGB1 (102411680): cyclic nucleotide gated channel beta 1 [K04952]
- SLC8A3 (102394134): sodium/calcium exchanger 3 isoform X1 [K05849]
- SLC8A1 (102396230): sodium/calcium exchanger 1 isoform X2 [K05849]
- SLC8A2 (102399169): sodium/calcium exchanger 2 isoform X2 [K05849]
- PRKG1 (102407722): cGMP-dependent protein kinase 1 isoform X2 [K07376; EC 2.7.11.12]
- ADCY3 (102407976): adenylate cyclase type 3 isoform X1 [K08043; EC 4.6.1.1]
- GUCY2D (102406724): retinal guanylyl cyclase 1 [K12321; EC 4.6.1.2]
- 112579622: LOW QUALITY PROTEIN: guanylate cyclase 2D-like [K12321; EC 4.6.1.2]
- SLC24A4 (102410241): sodium/potassium/calcium exchanger 4 isoform X2 [K13752]
- PDE1C (102398720): calcium/calmodulin-dependent 3',5'-cyclic nucleotide phosphodiesterase [K13755; EC 3.1.4.17]
- PDE1B (102400023): calcium/calmodulin-dependent 3',5'-cyclic nucleotide phosphodiesterase [K13755; EC 3.1.4.17]
- PDE1A (102409795): calcium/calmodulin-dependent 3',5'-cyclic nucleotide phosphodiesterase [K13755; EC 3.1.4.17]
- RGS2 (102399501): regulator of G-protein signaling 2 [K18154]
- PDE2A (102402620): cGMP-dependent 3',5'-cyclic phosphodiesterase isoform X1 [K18283; EC 3.1.4.17]
- PRKG2 (102405676): cGMP-dependent protein kinase 2 isoform X1 [K19477; EC 2.7.11.12]
- ANO2 (102416167): anoctamin-2 [K19497]
- NCALD (102389042): neurocalcin delta [K19695]
